Organism: Jeotgalicoccus saudimassiliensis. Proteins placed by automatic annotation (unreviewed entries).

Sub-pathway: 5-phospho-alpha-D-ribose 1-diphosphate from D-ribose 5-phosphate (route I)
Step 1 of 1: ribose-phosphate diphosphokinase (EC 2.7.6.1). Genes: prs (BN1048_01804, A0A078M8W6)
  D-ribose 5-phosphate + ATP = 5-phospho-alpha-D-ribose 1-diphosphate + AMP + H(+) [RHEA:15609]

Not placed at a step:
Member: phosphopentomutase (EC 5.4.2.7). Genes: deoB (BN1048_00832, A0A078M633)
  2-deoxy-alpha-D-ribose 1-phosphate = 2-deoxy-D-ribose 5-phosphate [RHEA:27658]
  alpha-D-ribose 1-phosphate = D-ribose 5-phosphate [RHEA:18793]

Pathway: 5-phospho-alpha-D-ribose 1-diphosphate biosynthesis (metabolic intermediate biosynthesis) in Jeotgalicoccus saudimassiliensis.
